urea cycle

Organism: Zea mays M37W
Source: MaizeGDB_E2P2_M37W E2P2 pathway table (computationally predicted pathway/genome database)

Steps:
1. 2 ATP + hydrogen carbonate + ammonium => 2 ADP + phosphate + carbamoyl phosphate + 2 H+ (EC 6.3.4.16; RXN-13202)
   no enzyme is linked to this step in the database
2. L-ornithine + carbamoyl phosphate <=> H+ + L-citrulline + phosphate (EC 2.1.3.3; ORNCARBAMTRANSFER-RXN)
   enzyme: ornithine carbamoyltransferase, encoded by Zm00032ab117670, Zm00032ab117680, Zm00032ab129590, Zm00032ab194700, Zm00032ab224080, Zm00032ab260540, Zm00032ab314910, Zm00032ab314930, Zm00032ab377430, Zm00032ab377450, Zm00032ab420440
   follows step 5
3. L-aspartate + L-citrulline + ATP => H+ + L-arginino-succinate + diphosphate + AMP (EC 6.3.4.5; ARGSUCCINSYN-RXN)
   enzyme: argininosuccinate synthase, encoded by Zm00032ab430220
4. L-arginino-succinate => L-arginine + fumarate (EC 4.3.2.1; ARGSUCCINLYA-RXN)
   enzyme: argininosuccinate lyase, encoded by Zm00032ab413230
5. H2O + L-arginine => urea + L-ornithine (EC 3.5.3.1; ARGINASE-RXN)
   enzyme: arginase, encoded by Zm00032ab437710

Genes (14): Zm00032ab117670, Zm00032ab117680, Zm00032ab129590, Zm00032ab194700, Zm00032ab224080, Zm00032ab260540, Zm00032ab314910, Zm00032ab314930, Zm00032ab377430, Zm00032ab377450, Zm00032ab420440, Zm00032ab430220, Zm00032ab413230, Zm00032ab437710

Identifier: PWY-4984
Synonyms: Krebs ornithine cycle; Krebs-Henseleit cycle
Pathway class: Nitrogen Compound Metabolism
Evidence in the reference record: computational

Summary (from the reference record of this pathway):
General background: L-arginine is an essential protein amino acid which is involved in a variety of vital cellular and developmental functions and is metabolized in several pathways, e.g. in the urea cycle (this pathway). Arginine contributes to the biosynthesis of polyamines (compare superpathway of polyamine biosynthesis), represents a storage and transport form of nitrogen and is a precursor for the formation of the signaling molecule nitric oxide (NO) (see citrulline-nitric oxide cycle) [PMID 13958361]. It has been shown that in plants arginine embodies the highest amount of free amino acid nitrogen which can reach up to 50% in developing seedlings [PMID 16666818]. In this cycle urea is formed from two amino groups stemming from arginine and ammonia. In comparison to ammonia urea is a rather nontoxic compound and may serve as storage compound for recyclable nitrogen. About the pathway: Most but not all enzymes involved in the urea cycle have been characterized in plants. While information about argininosuccinate synthase and carbamoyl phosphate synthase (ammonia) remains sparse the three residual enzymes, ornithine carbamoyltransferase, argininosuccinate lyase and arginase have been distinguished in Arabidopsis thaliana. The cDNA encoding for ornithine carbamoyltransferase (OTC) catalyzing the formation of citrulline has been identified from a T-DNA-tagged mutant [PMID 10561504] and the argininosuccinate lyase, the enzyme that reversibly converts argininosuccinate to arginine and fumarate has been partially purified from Arabidopsis [PMID 17651442]. The last step in the pathway the hydrolyzation of arginine to form ornithine under the liberation of urea is catalyzed by arginase. The enzymatic activity has bee confirmed by functional complementation of an arginase-deficient yeast mutant [PMID 7770544]. Arginase has been localized to mitochondria in soybean [PMID 10787060] which is also expected to be the case for other plants. Therefore arginine must enter the mitochondrion for further metabolization (e.g. arginase), and the resulting ornithine is exported from this organelle indicating the existence of amino acid transporters involved in the pathway. Recently mitochondrial transporters specific for arginine have been found and characterized in Arabidopsis supporting the current view of the pathway [PMID 16730327].
